Riboflavin metabolism in Camelus dromedarius
Subsystem of 9838 (GEMsforTrophicLevels), a genome-scale metabolic model of Camelus dromedarius. It holds 6 reactions and 11 genes.

1. HMR_6509, EC 3.6.1.9, 3.6.1.18
   FAD + H2O -> AMP + FMN + 2 H+  (cytosol)
   Genes: ENPP1 or ENPP3
   Evidence: PMID 11579996, 11946484, 1315502, 5636362, 8881717, 9211338

2. HMR_6507, EC 3.1.3.2
   FMN + H2O -> Pi + riboflavin  (cytosol)
   Genes: ACP3 or PXYLP1 or ACP6 or ACP5 or ACP7
   Evidence: PMID 12623014, 14630025

3. HMR_6506, EC 2.7.1.26
   ATP + riboflavin -> ADP + FMN + H+  (cytosol)
   Genes: RFK
   Evidence: PMID 12623014, 14630025

4. HMR_6508, EC 2.7.7.2
   ATP + FMN + H+ -> FAD + PPi  (cytosol)
   Genes: FLAD1 or LENEP
   Evidence: PMID 16643857, 2157358, 6298797

5. HMR_6510, EC 1.5.1.38
   FAD + H+ + NADH -> FADH2 + NAD+  (cytosol)
   Evidence: PMID 10620517

6. HMR_6511, EC 1.5.1.30
   FAD + H+ + NADPH -> FADH2 + NADP+  (cytosol)
   Genes: BLVRB
   Evidence: PMID 10620517

Genes: RFK, ACP3, PXYLP1, ACP6, ACP5, ACP7, FLAD1, LENEP, ENPP1, ENPP3, BLVRB